Nucleotide metabolism > deoxynucleotides > catabolism > deoxyuridine triphosphatase (DUT)
Solanum tuberosum, MapMan bin assignment (PLAZA 5.0)

Identifier: 6.3.3.2
Parent bin: Nucleotide metabolism > deoxynucleotides > catabolism

Genes assigned to this bin (3):
- LOC102586441 (deoxyuridine 5'-triphosphate nucleotidohydrolase-like)
- LOC102589306 (deoxyuridine 5'-triphosphate nucleotidohydrolase)
- LOC102604055 (deoxyuridine 5'-triphosphate nucleotidohydrolase)
